L-valine biosynthesis

Organism: Brassica oleracea var. oleracea
Source: Boleracea_oleraceaCyc enzyme list, placed on PMN pathways by enzyme name (computationally predicted pathway/genome database)

Reaction steps:
1. H+ + 2 pyruvate => (S)-2-acetolactate + CO2 (EC 2.2.1.6; ACETOLACTSYN-RXN)
   enzyme: acetolactate synthase, encoded by Bo8g077110, Bo8g077100, Bo1g076910, Bo8g077080, Bo2g013020, Bo7g082530, Bo3g026450, Bo4g048460, Bo4g177560
2. (S)-2-acetolactate + NADPH + H+ => (2R)-2,3-dihydroxy-3-methylbutanoate + NADP+ (EC 1.1.1.86; ACETOLACTREDUCTOISOM-RXN)
   enzyme: (2R)-2,3-dihydroxy-3-methylbutanoate:NADP+ oxidoreductase (isomerizing), encoded by Bo4g108320, Bo8g092740, Bo7g062290, Bo6g075940
3. (2R)-2,3-dihydroxy-3-methylbutanoate => 3-methyl-2-oxobutanoate + H2O (EC 4.2.1.9; DIHYDROXYISOVALDEHYDRAT-RXN)
   enzyme: 2,3-dihydroxy-isovalerate dehydratase, encoded by Bo1g099920, Bo7g034340
4. L-glutamate + 3-methyl-2-oxobutanoate <=> L-valine + 2-oxoglutarate (EC 2.6.1.42; BRANCHED-CHAINAMINOTRANSFERVAL-RXN)
   no enzyme is linked to this step in the database

Genes (15): Bo8g077110, Bo8g077100, Bo1g076910, Bo8g077080, Bo2g013020, Bo7g082530, Bo3g026450, Bo4g048460, Bo4g177560, Bo4g108320, Bo8g092740, Bo7g062290, Bo6g075940, Bo1g099920, Bo7g034340

Identifier: VALSYN-PWY
Pathway class: L-valine Biosynthesis
Part of: superpathway of branched chain amino acid biosynthesis; superpathway of isoleucine and valine biosynthesis
Linked pathways: 3-methyl-2-oxobutanoate -> phosphopantothenate biosynthesis I -> L-alanine biosynthesis I -> L-leucine biosynthesis
Evidence in the reference record: experimental

Summary (from the reference record of this pathway):
All three branched-chain amino acids, leucine, isoleucine and valine, are essential amino acids, which human and animals must obtain from their diet. The biosynthesis pathways in plants are largely inferred from microbial pathways. Valine and leucine are both derived from pyruvate. Their biosynthesis shares the same initial steps. On the other hand, isoleucine is derived from threonine. However, the isoleucine biosynthesis pathway is almost parallel to valine biosynthesis, except for its first step which involves a threonine deaminase. These two pathways share four common enzymes, each enzyme has dual substrate specificity. Many steps in the branched-chain amino acid biosynthesis pathways are commercially significant targets for herbicides. They include threonine deaminase, acetolactate synthase, and ketol-acid reductoisomerase. This pathway occurs in plastids.
